Cytoskeleton organisation > actin and tubulin folding > Prefoldin co-chaperone complex > component PFD2
Selaginella moellendorffii, MapMan bin assignment (PLAZA 5.0)

Identifier: 20.3.2.2
Parent bin: Cytoskeleton organisation > actin and tubulin folding > Prefoldin co-chaperone complex

Genes assigned to this bin (1):
- SMO169G0080
